Chorismate biosynthesis in Legionella norrlandica

Class: Metabolic intermediate biosynthesis. Proteins placed by automatic annotation (unreviewed entries).

Sub-pathway: chorismate from D-erythrose 4-phosphate and phosphoenolpyruvate
Step 2 of 7: 3-dehydroquinate synthase (EC 4.2.3.4). Genes: aroB (EP47_10205, A0A0A2SXI6)
  7-phospho-2-dehydro-3-deoxy-D-arabino-heptonate = 3-dehydroquinate + phosphate [RHEA:21968]
Step 3 of 7: 3-dehydroquinate dehydratase (EC 4.2.1.10). Genes: aroQ (EP47_00800, A0A0A2SNB3)
  3-dehydroquinate = 3-dehydroshikimate + H2O [RHEA:21096]
Step 4 of 7: shikimate dehydrogenase (NADP(+)) (EC 1.1.1.25). Genes: aroE (EP47_00300, A0A0A2TA81)
  shikimate + NADP(+) = 3-dehydroshikimate + NADPH + H(+) [RHEA:17737]
Step 5 of 7: shikimate kinase (EC 2.7.1.71). Genes: aroK (EP47_10200, A0A0A2T9R5)
  shikimate + ATP = 3-phosphoshikimate + ADP + H(+) [RHEA:13121]
Step 6 of 7: 3-phosphoshikimate 1-carboxyvinyltransferase (EC 2.5.1.19). Genes: aroA (EP47_11860, A0A0A2TAM8)
  3-phosphoshikimate + phosphoenolpyruvate = 5-O-(1-carboxyvinyl)-3-phosphoshikimate + phosphate [RHEA:21256]
